Organism: Callithrix jacchus. Proteins placed by automatic annotation (unreviewed entries).

Sub-pathway: L-homocysteine from S-adenosyl-L-homocysteine
Step 1 of 1: adenosylhomocysteinase (EC 3.13.2.1). Genes: AHCYL2 (U3DAH7), AHCYL1 (U3DDT1), AHCY (U3ED98)
  S-adenosyl-L-homocysteine + H2O = L-homocysteine + adenosine [RHEA:21708]

Pathway: L-homocysteine biosynthesis (amino-acid biosynthesis) in Callithrix jacchus.
